Pathway: Phenylalanine, tyrosine and tryptophan biosynthesis - Microbacterium schleiferi
KEGG pathway msf00400
Organism: Microbacterium schleiferi (Prokaryotes > Bacteria > Actinomycetota > Microbacterium)
Genes are placed on KEGG's reference pathway by orthology. The organism may not use every step.
Class: Metabolism > Amino acid metabolism

## Shikimate pathway, phosphoenolpyruvate + erythrose-4P => chorismate (module M00022, partly present)
Step 1: Phosphoenolpyruvate + D-Erythrose 4-phosphate => 2-Dehydro-3-deoxy-D-arabino-heptonate 7-phosphate. Phosphoenolpyruvate + D-Erythrose 4-phosphate + H2O <=> 2-Dehydro-3-deoxy-D-arabino-heptonate 7-phosphate + Orthophosphate (R01826, EC 2.5.1.54). Catalysed by 3-deoxy-7-phosphoheptulonate synthase: IT882_06110.
Step 2: 2-Dehydro-3-deoxy-D-arabino-heptonate 7-phosphate => 3-Dehydroquinate. 2-Dehydro-3-deoxy-D-arabino-heptonate 7-phosphate <=> 3-Dehydroquinate + Orthophosphate (R03083, EC 4.2.3.4). Catalysed by 3-dehydroquinate synthase: IT882_07620.
Step 3: 3-Dehydroquinate <=> 3-Dehydroshikimate. Reaction R03084. No gene is listed for this step.
Step 4: 3-Dehydroshikimate <=> Shikimate. Reaction R02413. No gene is listed for this step.
Step 5: Shikimate => Shikimate 3-phosphate. ATP + Shikimate <=> ADP + Shikimate 3-phosphate (R02412, EC 2.7.1.71). Catalysed by shikimate kinase: IT882_07625.
Step 6: Shikimate 3-phosphate <=> 5-O-(1-Carboxyvinyl)-3-phosphoshikimate. Phosphoenolpyruvate + Shikimate 3-phosphate <=> Orthophosphate + 5-O-(1-Carboxyvinyl)-3-phosphoshikimate (R03460, EC 2.5.1.19). Catalysed by 3-phosphoshikimate 1-carboxyvinyltransferase: aroA (IT882_03965).
Step 7: 5-O-(1-Carboxyvinyl)-3-phosphoshikimate => Chorismate. Reaction R01714. No gene is listed for this step.

## Phenylalanine biosynthesis, chorismate => phenylpyruvate => phenylalanine (module M00024, partly present)
Step 1: Chorismate <=> Prephenate (R01715, EC 5.4.99.5). Catalysed by chorismate mutase: IT882_00285.
Step 2: Prephenate => Phenylpyruvate. Prephenate <=> Phenylpyruvate + H2O + CO2 (R01373, EC 4.2.1.51). Catalysed by prephenate dehydratase: pheA (IT882_14130).
Step 3: Phenylpyruvate <=> L-Phenylalanine. L-Phenylalanine + 2-Oxoglutarate <=> Phenylpyruvate + L-Glutamate (R00694, EC 2.6.1.1, 2.6.1.9). Catalysed by aspartate aminotransferase: IT882_12805; histidinol-phosphate aminotransferase: IT882_05070, IT882_15325.

## Tyrosine biosynthesis, chorismate => HPP => tyrosine (module M00025, partly present)
Step 1: Chorismate <=> Prephenate. Reaction R01715 (IT882_00285), as in step 1 of module M00024.
Step 2: Prephenate <=> 3-(4-Hydroxyphenyl)pyruvate. Prephenate + NAD+ <=> 3-(4-Hydroxyphenyl)pyruvate + CO2 + NADH + H+ (R01728, EC 1.3.1.12). Catalysed by prephenate dehydrogenase: IT882_05315.
Step 3: 3-(4-Hydroxyphenyl)pyruvate <=> L-Tyrosine. L-Tyrosine + 2-Oxoglutarate <=> 3-(4-Hydroxyphenyl)pyruvate + L-Glutamate (R00734, EC 2.6.1.1, 2.6.1.9). Catalysed by aspartate aminotransferase: IT882_12805; histidinol-phosphate aminotransferase: IT882_05070, IT882_15325.

## Further reactions
- Anthranilate <=> N-(5-Phospho-D-ribosyl)anthranilate. N-(5-Phospho-D-ribosyl)anthranilate + Diphosphate <=> Anthranilate + 5-Phospho-alpha-D-ribose 1-diphosphate (R01073, EC 2.4.2.18). Catalysed by anthranilate phosphoribosyltransferase: trpD (IT882_06380).
- N-(5-Phospho-D-ribosyl)anthranilate <=> 1-(2-Carboxyphenylamino)-1-deoxy-D-ribulose 5-phosphate (R03509, EC 5.3.1.24). Catalysed by phosphoribosyl isomerase A: priA (IT882_05085).
- 1-(2-Carboxyphenylamino)-1-deoxy-D-ribulose 5-phosphate <=> Indoleglycerol phosphate. 1-(2-Carboxyphenylamino)-1-deoxy-D-ribulose 5-phosphate <=> Indoleglycerol phosphate + CO2 + H2O (R03508, EC 4.1.1.48). Catalysed by indole-3-glycerol phosphate synthase: trpC (IT882_07490).
- Indoleglycerol phosphate <=> L-Tryptophan. L-Serine + Indoleglycerol phosphate <=> L-Tryptophan + D-Glyceraldehyde 3-phosphate + H2O (R02722, EC 4.2.1.20). Catalysed by tryptophan synthase alpha chain: IT882_07480.
- L-Arogenate => L-Phenylalanine. L-Arogenate <=> L-Phenylalanine + H2O + CO2 (R00691, EC 4.2.1.51). Catalysed by prephenate dehydratase: pheA.
- Indoleglycerol phosphate <=> Indole. Indoleglycerol phosphate <=> Indole + D-Glyceraldehyde 3-phosphate (R02340, EC 4.2.1.20). Catalysed by tryptophan synthase alpha chain: IT882_07480.
- Indole => L-Tryptophan. L-Serine + Indole <=> L-Tryptophan + H2O (R00674, EC 4.2.1.20). Catalysed by tryptophan synthase alpha chain: IT882_07480.
